Solute transport > carrier-mediated transport > DMT superfamily > NST-TPT group > phosphometabolite transporter (TPT/PPT/GPT/XPT)
Triticum dicoccoides, MapMan bin assignment (PLAZA 5.0)

Identifier: 24.2.1.1.1
Parent bin: Solute transport > carrier-mediated transport > DMT superfamily > NST-TPT group

Genes assigned to this bin (14):
LOC119308778, LOC119331169, TRIDC1AG010540, TRIDC1AG014070, TRIDC1BG013320, TRIDC1BG020190, TRIDC2BG015590, TRIDC2BG033050, TRIDC3AG016290, TRIDC3AG022070, TRIDC3BG021190, TRIDC3BG025810, TRIDC5AG029030, TRIDC7BG029370
